One subsystem of EMBL GEMs Gluconacetobacter diazotrophicus PA1 5, a genome-scale metabolic model of Gluconacetobacter diazotrophicus PA1 5: 6 reactions and 2 genes.
The model file names no subsystems; reactions are grouped by the subsystem or pathway that their identifiers have in BiGG, VMH, KEGG or MetaCyc, so a group may be only a fragment of its pathway.

1. Dehydroshikimate dehydratase, EC 4.2.1.118
   3-Dehydroshikimate => H2O + 3,4-Dihydroxybenzoate  (cytosol)

2. Protocatechuate 3 4 dioxygenase, EC 1.13.11.3
   O2 + 3,4-Dihydroxybenzoate => 2 H+ + Cis,cis-Butadiene-1,2,4-tricarboxylate  (cytosol)

3. MUCCY kt, EC 5.5.1.2
   H+ + Cis,cis-Butadiene-1,2,4-tricarboxylate => 4-Carboxymuconolactone  (cytosol)
   Genes: GDIA_RS13790

4. 4CMLCL kt, EC 4.1.1.44
   H+ + 4-Carboxymuconolactone => CO2 + 5-Oxo-4,5-dihydrofuran-2-acetate  (cytosol)

5. 3-oxoadipate enol-lactone hydrolase, EC 3.1.1.24
   H2O + 5-Oxo-4,5-dihydrofuran-2-acetate => H+ + 3-Oxoadipate  (cytosol)
   Genes: GDIA_RS14140

6. 3-oxoadipate CoA-transferase, EC 2.8.3.6
   Succinyl-CoA + 3-Oxoadipate => 3-Oxoadipyl-CoA + Succinate  (cytosol)

Genes: GDIA_RS13790, GDIA_RS14140

Subsystem: Aromatic Compounds Degradation, B Ketoadipate pathway